L-proline biosynthesis in Adhaeretor mobilis

Class: Amino-acid biosynthesis. Proteins placed by automatic annotation (unreviewed entries).

Sub-pathway: L-glutamate 5-semialdehyde from L-glutamate
Step 1 of 2: glutamate 5-kinase (EC 2.7.2.11). Genes: proB (HG15A2_38800, A0A517N074)
  L-glutamate + ATP = L-glutamyl 5-phosphate + ADP [RHEA:14877]
Step 2 of 2: glutamate-5-semialdehyde dehydrogenase (EC 1.2.1.41). Genes: proA (HG15A2_11250, A0A517MST3)
  L-glutamate 5-semialdehyde + phosphate + NADP(+) = L-glutamyl 5-phosphate + NADPH + H(+) [RHEA:19541]

Sub-pathway: L-proline from L-glutamate 5-semialdehyde
Step 1 of 1: pyrroline-5-carboxylate reductase (EC 1.5.1.2). Genes: proC (HG15A2_34760, A0A517MZ24)
  L-proline + NADP(+) = (S)-1-pyrroline-5-carboxylate + NADPH + 2 H(+) [RHEA:14109]
  L-proline + NAD(+) = (S)-1-pyrroline-5-carboxylate + NADH + 2 H(+) [RHEA:14105]
